# Peroxisome - Chitinophaga caeni
KEGG pathway cbae04146
Organism: Chitinophaga caeni (Prokaryotes > Bacteria > Bacteroidota > Chitinophaga)
Projected from a reference pathway through KEGG orthologs, so not all of it need apply to this organism.
Class: Cellular Processes > Transport and catabolism

## Genes
  COR50_02710: long-chain fatty acid--CoA ligase [K01897; EC 6.2.1.3]
  COR50_21860: isocitrate dehydrogenase (NADP(+)) [K00031; EC 1.1.1.42]
  COR50_21865: isocitrate dehydrogenase (NADP(+)) [K00031; EC 1.1.1.42]
  COR50_20255: hydroxymethylglutaryl-CoA lyase [K01640; EC 4.1.3.4]
  COR50_03305: superoxide dismutase [K04564; EC 1.15.1.1]
  COR50_08155: superoxide dismutase [K04564; EC 1.15.1.1]
  COR50_11530: superoxide dismutase [K04564; EC 1.15.1.1]
